Lipopolysaccharide biosynthesis in Methyloceanibacter stevinii

Class: Bacterial outer membrane biogenesis. Proteins placed by automatic annotation (unreviewed entries).

Member: 3-deoxy-8-phosphooctulonate synthase (EC 2.5.1.55). Genes: kdsA (AUC70_06780, A0A1E3VMJ1)
  D-arabinose 5-phosphate + phosphoenolpyruvate + H2O = 3-deoxy-alpha-D-manno-2-octulosonate-8-phosphate + phosphate [RHEA:14053]
